Pathway: Biotin metabolism - Citrobacter werkmanii
KEGG pathway cwe00780
Organism: Citrobacter werkmanii (Prokaryotes > Bacteria > Enterobacteria > Citrobacter)
The steps and any description are KEGG's general ones. This genome's genes are matched to them by orthology.
Class: Metabolism > Metabolism of cofactors and vitamins

Biotin (vitamin H or vitamin B7) is the essential cofactor of biotin-dependent carboxylases, such as pyruvate carboxylase and acetyl-CoA carboxylase. Mammals cannot synthesize biotin, while in bacteria, fungi, and plants it is synthesized from pimelate thioester through different pathways. In E. coli and many organisms, pimelate thioester is derived from malonyl-ACP. The pathway starts with the methylation to malonyl-ACP methyl ester, followed by the fatty acid chain elongation cycle to form pimeloyl-ACP methyl ester, which is then demethylated to form pimeloyl-ACP. Pimeloyl-ACP is converted to biotin through the final four steps in the biotin bicyclic ring assembly, which are conserved among biotin-producing organisms. In B. subtilis, biotin is derived from pimeloyl-ACP formed by oxidative cleavage of long-chain acyl-ACPs. Some bacteria synthesize biotin from pimeloyl-CoA derived from pimelate. Biotin is covalently attached to biotin-dependent carboxylase by biotin protein ligase, also known as holocarboxylase synthase in mammals, to form an active holocarboxylase. After degradation of the biotinylated carboxylase into biocytin, it is further degraded by biotinidase to release free biotin, which is recycled in holocarboxylase synthesis. Biotin is catabolized by beta-oxidation of the valeric acid side chain or oxidation of sulfur in the heterocyclic ring.

## Pimeloyl-ACP biosynthesis, BioC-BioH pathway, malonyl-ACP => pimeloyl-ACP (module M00572, complete in this genome)
1) Malonyl-[acyl-carrier protein] => Malonyl-[acp] methyl ester. S-Adenosyl-L-methionine + Malonyl-[acyl-carrier protein] <=> S-Adenosyl-L-homocysteine + Malonyl-[acp] methyl ester (R09543, EC 2.1.1.197). Catalysed by malonyl-CoA O-methyltransferase: CO701_14895.
2) Malonyl-[acp] methyl ester => 3-Ketoglutaryl-[acp] methyl ester. Malonyl-[acp] methyl ester + Malonyl-[acyl-carrier protein] <=> 3-Ketoglutaryl-[acp] methyl ester + CO2 + Acyl-carrier protein (R10115, EC 2.3.1.179, 2.3.1.41). Catalysed by 3-oxoacyl-[acyl-carrier-protein] synthase I: CO701_23330, CO701_06265; 3-oxoacyl-[acyl-carrier-protein] synthase II: CO701_13360, CO701_23315.
3) 3-Ketoglutaryl-[acp] methyl ester => 3-Hydroxyglutaryl-[acp] methyl ester. 3-Ketoglutaryl-[acp] methyl ester + NADPH + H+ <=> 3-Hydroxyglutaryl-[acp] methyl ester + NADP+ (R10116, EC 1.1.1.100). Catalysed by 3-oxoacyl-[acyl-carrier protein] reductase: fabG (CO701_13370), CO701_23320.
4) 3-Hydroxyglutaryl-[acp] methyl ester => Enoylglutaryl-[acp] methyl ester. 3-Hydroxyglutaryl-[acp] methyl ester <=> Enoylglutaryl-[acp] methyl ester + H2O (R10117, EC 4.2.1.59). Catalysed by 3-hydroxyacyl-[acyl-carrier-protein] dehydratase: fabZ (CO701_17530).
5) Enoylglutaryl-[acp] methyl ester => Glutaryl-[acp] methyl ester. Enoylglutaryl-[acp] methyl ester + NADPH + H+ <=> Glutaryl-[acp] methyl ester + NADP+ (R10118, EC 1.3.1.10). Catalysed by enoyl-[acyl-carrier protein] reductase I: CO701_09120.
6) Glutaryl-[acp] methyl ester => 3-Ketopimeloyl-[acp] methyl ester. Glutaryl-[acp] methyl ester + Malonyl-[acyl-carrier protein] <=> 3-Ketopimeloyl-[acp] methyl ester + CO2 + Acyl-carrier protein (R10119, EC 2.3.1.179, 2.3.1.41). Catalysed by 3-oxoacyl-[acyl-carrier-protein] synthase I: CO701_23330, CO701_06265; 3-oxoacyl-[acyl-carrier-protein] synthase II: CO701_13360, CO701_23315.
7) 3-Ketopimeloyl-[acp] methyl ester => 3-Hydroxypimeloyl-[acp] methyl ester. 3-Ketopimeloyl-[acp] methyl ester + NADPH + H+ <=> 3-Hydroxypimeloyl-[acp] methyl ester + NADP+ (R10120, EC 1.1.1.100). Catalysed by 3-oxoacyl-[acyl-carrier protein] reductase: fabG, CO701_23320.
8) 3-Hydroxypimeloyl-[acp] methyl ester => Enoylpimeloyl-[acp] methyl ester. 3-Hydroxypimeloyl-[acp] methyl ester <=> Enoylpimeloyl-[acp] methyl ester + H2O (R10121, EC 4.2.1.59). Catalysed by 3-hydroxyacyl-[acyl-carrier-protein] dehydratase: fabZ.
9) Enoylpimeloyl-[acp] methyl ester => Pimeloyl-[acyl-carrier protein] methyl ester. Enoylpimeloyl-[acp] methyl ester + NADPH + H+ <=> Pimeloyl-[acyl-carrier protein] methyl ester + NADP+ (R10122, EC 1.3.1.10). Catalysed by enoyl-[acyl-carrier protein] reductase I: CO701_09120.
10) Pimeloyl-[acyl-carrier protein] methyl ester => Pimeloyl-[acyl-carrier protein]. Pimeloyl-[acyl-carrier protein] methyl ester + H2O <=> Pimeloyl-[acyl-carrier protein] + Methanol (R09725, EC 3.1.1.85). Catalysed by pimeloyl-[acyl-carrier protein] methyl ester esterase: CO701_23695.

## Biotin biosynthesis, pimeloyl-ACP/CoA => biotin (module M00123, complete in this genome)
1) Pimeloyl-[acyl-carrier protein] => 8-Amino-7-oxononanoate. Pimeloyl-[acyl-carrier protein] + L-Alanine <=> 8-Amino-7-oxononanoate + Acyl-carrier protein + CO2 (R10124, EC 2.3.1.47). Catalysed by 8-amino-7-oxononanoate synthase: bioF (CO701_14900).
2) New starting compound: Pimeloyl-CoA => 8-Amino-7-oxononanoate. Pimeloyl-CoA + L-Alanine <=> 8-Amino-7-oxononanoate + CoA + CO2 (R03210, EC 2.3.1.47). Catalysed by 8-amino-7-oxononanoate synthase: bioF.
3) 8-Amino-7-oxononanoate => 7,8-Diaminononanoate. S-Adenosyl-L-methionine + 8-Amino-7-oxononanoate <=> S-Adenosyl-4-methylthio-2-oxobutanoate + 7,8-Diaminononanoate (R03231, EC 2.6.1.62). Catalysed by adenosylmethionine---8-amino-7-oxononanoate aminotransferase: CO701_14910.
4) 7,8-Diaminononanoate => Dethiobiotin. ATP + 7,8-Diaminononanoate + CO2 <=> ADP + Orthophosphate + Dethiobiotin (R03182, EC 6.3.3.3). Catalysed by dethiobiotin synthetase: CO701_10720, bioD (CO701_14890).
5) Dethiobiotin => Biotin. Dethiobiotin + Sulfur donor + 2 S-Adenosyl-L-methionine + 2 e- + 2 H+ <=> Biotin + 2 L-Methionine + 2 5'-Deoxyadenosine (R01078, EC 2.8.1.6). Catalysed by biotin synthase: CO701_14905.

## Further reactions
8-Amino-7-(carboxyamino)nonanoate => Dethiobiotin. 8-Amino-7-(carboxyamino)nonanoate + ATP <=> Dethiobiotin + ADP + Orthophosphate (R12934, EC 6.3.3.3). Catalysed by dethiobiotin synthetase: CO701_10720, bioD.
Biotin => Biotinyl-5'-AMP. ATP + Biotin <=> Diphosphate + Biotinyl-5'-AMP (R01074, EC 6.3.4.15). Catalysed by BirA family transcriptional regulator, biotin operon repressor / biotin---[acetyl-CoA-carboxylase] ligase: CO701_20825.
Biotinyl-5'-AMP => Holo-[carboxylase]. Biotinyl-5'-AMP + Apo-[carboxylase] <=> AMP + Holo-[carboxylase] (R05145, EC 6.3.4.15). Catalysed by BirA family transcriptional regulator, biotin operon repressor / biotin---[acetyl-CoA-carboxylase] ligase: CO701_20825.
Biotin sulfoxide => Biotin. Biotin sulfoxide + NADPH + H+ <=> Biotin + NADP+ + H2O (R10127, EC 1.-.-.-). Catalysed by biotin/methionine sulfoxide reductase: CO701_23060.

## Modules complete in this genome
Biotin biosynthesis, pimeloyl-ACP/CoA => biotin (M00123)
Pimeloyl-ACP biosynthesis, BioC-BioH pathway, malonyl-ACP => pimeloyl-ACP (M00572)
